Organism: Arabidopsis thaliana
Source: MapMan bin assignment (Mercator4 X4, Ensembl Plants 39)

Genes assigned to this bin (1):
- TAP38 (thylakoid-associated phosphatase 38)

MapMan bin: Photosynthesis > photophosphorylation > photosystem II > photosynthetic acclimation > phosphorylation/dephosphorylation > PPH1/TAP38 phosphatase
Identifier: 1.1.1.4.1.3
Parent bin: Photosynthesis > photophosphorylation > photosystem II > photosynthetic acclimation > phosphorylation/dephosphorylation
